Organism: Sphingomonas glacialis. Proteins placed by automatic annotation (unreviewed entries).

Sub-pathway: L-histidine from 5-phospho-alpha-D-ribose 1-diphosphate
Step 1 of 9: ATP phosphoribosyltransferase (EC 2.4.2.17). Genes: hisG (EAH76_02435, A0A502G5E5)
  1-(5-phospho-beta-D-ribosyl)-ATP + diphosphate = 5-phospho-alpha-D-ribose 1-diphosphate + ATP [RHEA:18473]
Step 2 of 9: phosphoribosyl-ATP diphosphatase (EC 3.6.1.31). Genes: hisE (EAH76_01700, A0A502G3K5)
  1-(5-phospho-beta-D-ribosyl)-ATP + H2O = 1-(5-phospho-beta-D-ribosyl)-5'-AMP + diphosphate + H(+) [RHEA:22828]
Step 3 of 9: phosphoribosyl-AMP cyclohydrolase (EC 3.5.4.19); phosphoribosyl-ATP diphosphatase (EC 3.6.1.31). Genes: hisI (EAH76_07730, A0A502FZ34)
  1-(5-phospho-beta-D-ribosyl)-5'-AMP + H2O = 1-(5-phospho-beta-D-ribosyl)-5-[(5-phospho-beta-D-ribosylamino)methylideneamino]imidazole-4-carboxamide [RHEA:20049]
  1-(5-phospho-beta-D-ribosyl)-ATP + H2O = 1-(5-phospho-beta-D-ribosyl)-5'-AMP + diphosphate + H(+) [RHEA:22828]
Step 4 of 9: 1-(5-phosphoribosyl)-5-[(5-phosphoribosylamino)methylideneamino]imidazole-4-carboxamide isomerase (EC 5.3.1.16). Genes: hisA (EAH76_01685, A0A502G406)
  1-(5-phospho-beta-D-ribosyl)-5-[(5-phospho-beta-D-ribosylamino)methylideneamino]imidazole-4-carboxamide = 5-[(5-phospho-1-deoxy-D-ribulos-1-ylimino)methylamino]-1-(5-phospho-beta-D-ribosyl)imidazole-4-carboxamide [RHEA:15469]
Step 5 of 9: imidazole glycerol-phosphate synthase (EC 4.3.2.10). Genes: hisF (EAH76_01690, A0A502G420)
  5-[(5-phospho-1-deoxy-D-ribulos-1-ylimino)methylamino]-1-(5-phospho-beta-D-ribosyl)imidazole-4-carboxamide + L-glutamine = D-erythro-1-(imidazol-4-yl)glycerol 3-phosphate + 5-amino-1-(5-phospho-beta-D-ribosyl)imidazole-4-carboxamide + L-glutamate + H(+) [RHEA:24793]
Step 5 of 9: imidazole glycerol-phosphate synthase (EC 4.3.2.10); glutaminase (EC 3.5.1.2). Genes: hisH (EAH76_01680, A0A502G487)
  5-[(5-phospho-1-deoxy-D-ribulos-1-ylimino)methylamino]-1-(5-phospho-beta-D-ribosyl)imidazole-4-carboxamide + L-glutamine = D-erythro-1-(imidazol-4-yl)glycerol 3-phosphate + 5-amino-1-(5-phospho-beta-D-ribosyl)imidazole-4-carboxamide + L-glutamate + H(+) [RHEA:24793]
  L-glutamine + H2O = L-glutamate + NH4(+) [RHEA:15889]
Step 6 of 9: imidazoleglycerol-phosphate dehydratase (EC 4.2.1.19). Genes: hisB (EAH76_01675, A0A502G381)
  D-erythro-1-(imidazol-4-yl)glycerol 3-phosphate = 3-(imidazol-4-yl)-2-oxopropyl phosphate + H2O [RHEA:11040]
Step 7 of 9: histidinol-phosphate transaminase (EC 2.6.1.9). Genes: hisC (EAH76_17780, A0A502FKW8)
  L-histidinol phosphate + 2-oxoglutarate = 3-(imidazol-4-yl)-2-oxopropyl phosphate + L-glutamate [RHEA:23744]
Step 8 of 9: histidinol-phosphatase (EC 3.1.3.15). Genes: hisN (EAH76_17025, A0A502FQL3)
  L-histidinol phosphate + H2O = L-histidinol + phosphate [RHEA:14465]
Step 9 of 9: histidinol dehydrogenase (EC 1.1.1.23). Genes: hisD (EAH76_02440, A0A502G397)
  L-histidinol + 2 NAD(+) + H2O = L-histidine + 2 NADH + 3 H(+) [RHEA:20641]

Pathway: L-histidine biosynthesis (amino-acid biosynthesis) in Sphingomonas glacialis.
